E_coli_KTE31_388739.3_r30_removed (MGXlab/DNNGIOR): Exchange and demand reactions
Organism: Roseobacter sp. SK209-2-6
71 reactions.

Boundary reactions, extracellular space, both ways: H+; Fumarate; Nitrite; Ornithine; Succinate; Pb; PPi; Cd2+; Glycerol-3-phosphate; H2O; Urea; Cu2+; L-Leucine; Cys-Gly; NH3; Ni2+; K+; Phosphate; Zn2+; L-Histidine; Taurine; Spermidine; Carnitine; Ferrichrome; L-Alanine; Butyro-betaine; Gly-Cys; L-Lysine; Putrescine; XAN; Allantoin; Amylotriose; Citrate; fe3; L-Asparagine; Heme; D-Alanine; Cytosine; L-Aspartate; Glycine; Na+; Thiamin; Maltose; L-Glutamate; Ectoine; BET; Co2+; L-Proline; Phosphonate; ARSENOBETAINE; Hg2+; Nitrate; crotonobetaine; Sulfate; Maltohexaose; L-Isoleucine; Mn2+; Choline; Uracil; L-Glutamine; L-Valine; tungstate; Glycerol; Ala-Ala; Mg; O2; CO2; Enterobactin; Fe-enterochlin.

Boundary reactions, cytosol, leaves the system: S-Adenosyl-4-methylthio-2-oxobutanoate; Biomass.